# Phosphoglycerate kinase 1 (PGK1, UniProt Q3T0P6)

Organism: Bos taurus
EC: 2.7.2.3

## Function
In addition to its role as a glycolytic enzyme, it seems that PGK-1 acts as a polymerase alpha cofactor protein (primer recognition protein). May play a role in sperm motility.

## Reactions catalysed
Glyceric acid 1,3-biphosphate + Adenosine diphosphate => 3-Phosphoglyceric acid + Adenosine triphosphate